Protoheme biosynthesis in Flagellimonas hymeniacidonis

Class: Porphyrin-containing compound metabolism. Proteins placed by automatic annotation (unreviewed entries).

Sub-pathway: protoheme from protoporphyrin-IX
Step 1 of 1: protoporphyrin ferrochelatase (EC 4.98.1.1); coproporphyrin ferrochelatase (EC 4.99.1.9). Genes: hemH (FVB32_04200, A0A5C8V819)
  heme b + 2 H(+) = protoporphyrin IX + Fe(2+) [RHEA:22584]
  Fe-coproporphyrin III + 2 H(+) = coproporphyrin III + Fe(2+) [RHEA:49572]
